Serine biosynthesis in Flavisolibacter tropicus LCS9

Genome GCF_001644645.1 (Bacteroidota); 4 of 4 orthologous groups present.

- SerA, Phosphoglycerate dehydrogenase (COG0111; EC 1.1.1.95): SY85_RS02580 (WP_066401664.1, 410 aa), SY85_RS19155 (WP_066406587.1, 309 aa), SY85_RS21385 (WP_066407486.1, 339 aa)
- SerC, Phosphoserine aminotransferase (COG1932; EC 2.6.1.52): SY85_RS18485 (WP_226998891.1, 368 aa)
- SerB, Phosphoserine phosphatase (COG0560; EC 3.1.3.3): SY85_RS00545 (WP_082886242.1, 334 aa), SY85_RS00565 (WP_066401289.1, 303 aa)
- GlyA, Glycine/serine hydroxymethyltransferase (COG0112; EC 2.1.2.1): SY85_RS08195 (WP_066409500.1, 428 aa)
